MapMan bin: Redox homeostasis > glutathione-based redox regulation > glutathione biosynthesis > gamma-glutamyl:cysteine ligase
Species: Malus domestica
Database: MapMan bin assignment (PLAZA 5.0)
Identifier: 10.3.1.1
Parent bin: Redox homeostasis > glutathione-based redox regulation > glutathione biosynthesis

Genes assigned to this bin (2):
- MD06G1082500
- MD14G1104000
